Organism: Dicentrarchus labrax. Proteins placed by automatic annotation (unreviewed entries).

Sub-pathway: L-methionine from S-methyl-5-thio-alpha-D-ribose 1-phosphate
Step 3 of 6: acireductone synthase (EC 3.1.3.77). Genes: ENOPH1 (A0A8C4HQV4)
  5-methylsulfanyl-2,3-dioxopentyl phosphate + H2O = 1,2-dihydroxy-5-(methylsulfanyl)pent-1-en-3-one + phosphate [RHEA:21700]
Step 5 of 6: acireductone dioxygenase (Fe(2+)-requiring) (EC 1.13.11.54); acireductone dioxygenase (Ni(2+)-requiring) (EC 1.13.11.53). Genes: ADI1 (A0A8C4EKU5)
  1,2-dihydroxy-5-(methylsulfanyl)pent-1-en-3-one + O2 = 4-methylsulfanyl-2-oxobutanoate + formate + 2 H(+) [RHEA:24504]
  1,2-dihydroxy-5-(methylsulfanyl)pent-1-en-3-one + O2 = 3-(methylsulfanyl)propanoate + CO + formate + 2 H(+) [RHEA:14161]

Not placed at a step:
Member: purine-nucleoside phosphorylase (EC 2.4.2.1). Genes: ENSDLAG00005008314.2 (A0A8C4EDW4)
  a purine D-ribonucleoside + phosphate = a purine nucleobase + alpha-D-ribose 1-phosphate [RHEA:19805]

Pathway: L-methionine biosynthesis via salvage pathway (amino-acid biosynthesis) in Dicentrarchus labrax.
